Betaine biosynthesis via choline pathway in Martinezella leucaenae

Class: Amine and polyamine biosynthesis. Proteins placed by automatic annotation (unreviewed entries).

Sub-pathway: betaine from betaine aldehyde
Step 1 of 1: betaine-aldehyde dehydrogenase (EC 1.2.1.8). Genes: betB (GGE60_002511, A0A7W7EK26)
  betaine aldehyde + NAD(+) + H2O = glycine betaine + NADH + 2 H(+) [RHEA:15305]
Step 1 of 1: betaine-aldehyde dehydrogenase (EC 1.2.1.8); choline dehydrogenase (EC 1.1.99.1). Genes: betA (GGE60_002512, A0A7W7EK06)
  betaine aldehyde + NAD(+) + H2O = glycine betaine + NADH + 2 H(+) [RHEA:15305]
  choline + A = betaine aldehyde + AH2 [RHEA:17433]

Not placed at a step:
Other members. Genes: betI (GGE60_002510, A0A7W7EKD7)
